One subsystem of 1499973.35 (emmamglass/ProbioticsAndWomensHealth), a genome-scale metabolic model of Escherichia marmotae: 6 reactions and 12 genes.
The model file names no subsystems; reactions are grouped by the subsystem or pathway that their identifiers have in BiGG, VMH, KEGG or MetaCyc, so a group may be only a fragment of its pathway.
Identifiers like ema:C1192_00075 are KEGG genes, often of other species, which seem to stand in for this genome's matching genes.

- 3-Hydroxypropanoyl-CoA ⇌ Acrylyl-CoA + H2O in the cytosol. 3-Hydroxypropionyl-CoA hydro-lyase (EC 4.2.1.116, 4.2.1.17), encoded by ema:C1192_00075 or ema:C1192_16285 or dex:HWD60_13890.
- Acrylyl-CoA + FADH2 → FAD + Propionyl-CoA in the cytosol. Propanoyl-Coa:(Acceptor) 2,3-Oxidoreductase (EC 1.3.99.3), encoded by src:M271_48980.
- L-Aspartate + H+ → beta-Alanine + CO2 in the cytosol. L-Aspartate 1-Carboxy-Lyase (Beta-Alanine-Forming) (EC 4.1.1.11, 4.1.1.15), encoded by ecv:APECO1_621 or esl:O3K_01315 or ema:C1192_04820 or eco:b0131 or esl:O3K_01310.
- Pantoate + ATP + beta-Alanine → PPi + AMP + 2 H+ + PAN in the cytosol. Pantoate:Beta-Alanine Ligase (Amp-Forming) (EC 6.3.2.1), encoded by ema:C1192_12280.
- 2-Oxoglutarate + beta-Alanine ⇌ 3-Oxopropanoate + L-Glutamate in the cytosol. 3-Aminopropanoate:2-oxoglutarate aminotransferase (EC 2.6.1.19, 2.6.1.55), encoded by ema:C1192_22380.
- H+ + Malonyl-CoA → CO2 + Acetyl-CoA in the cytosol. Malonyl-CoA Decarboxylase (EC 4.1.1.9), encoded by sme:SMa0151.

Subsystem: beta-Alanine metabolism